# NECTIN1
Organism: Gallus gallus

Receptors in cell-cell communication lists:
CADM3: listed by ConnectomeDB2025; inferred from the human pair; PMID 15741237
FGFR1 (Fibroblast growth factor receptor 1): listed by ConnectomeDB2025; inferred from the human pair; PMID 22955284
LOC101750739: listed by ConnectomeDB2025; inferred from the human pair; PMID 11544254, 12011057
NECTIN1: listed by ConnectomeDB2025; inferred from the human pair; PMID 12011057
NECTIN3: listed by ConnectomeDB2025; inferred from the human pair; PMID 11544254, 12011057